Heparan sulfate biosynthesis in Cavenderia fasciculata

Class: Glycan metabolism. Proteins placed by automatic annotation (unreviewed entries).

Member: protein xylosyltransferase (EC 2.4.2.26). Genes: gnt9 (DFA_05949, F4PJN9), DFA_01205 (F4PRI4), DFA_01464 (F4PSV0), DFA_01480 (F4PT18), gnt10 (DFA_08183, F4Q5D7), gnt11 (DFA_08280, F4Q5M8)
  L-seryl-[protein] + UDP-alpha-D-xylose = 3-O-(beta-D-xylosyl)-L-seryl-[protein] + UDP + H(+) [RHEA:50192]
